Protein translocation > chloroplast > inner envelope TIC translocation system > redox regulon complex > component Tic55
Spirodela polyrhiza, MapMan bin assignment (PLAZA 5.0)

Identifier: 23.1.3.5.2
Parent bin: Protein translocation > chloroplast > inner envelope TIC translocation system > redox regulon complex

Genes assigned to this bin (2):
- Spipo12G0050700
- Spipo28G0014300
